Nucleotide Metabolism in Desulfotomaculum copahuensis LMa1
Subsystem of EMBL GEMs Desulfotomaculum copahuensis LMa1, a genome-scale metabolic model of Desulfotomaculum copahuensis LMa1. It holds 3 reactions and 3 genes.
The model file names no subsystems; reactions are grouped by the subsystem or pathway that their identifiers have in BiGG, VMH, KEGG or MetaCyc, so a group may be only a fragment of its pathway.

1. Adenylate kinase (Inorganic triphosphate) (ADK2), EC 2.7.4.3
   AMP + Inorganic triphosphate <-> ADP + Diphosphate  (cytosol)
   Genes: WP_066667510.1

2. CTP synthase  NH3 (CTPS1), EC 6.3.4.2
   ATP + Ammonium + UTP -> ADP + CTP + 2 H+ + Phosphate  (cytosol)
   Genes: WP_066670833.1

3. 5-Methylcytosine aminohydrolase (MCSNAH), EC 3.5.4.1
   H+ + H2O + 5-Methylcytosine <-> Ammonium + Thymine  (cytosol)
   Genes: WP_066666454.1

Genes: WP_066667510.1, WP_066670833.1, WP_066666454.1